Aromatic Acid Breakdown in Streptomyces guanduensis CGMCC 4 2022
Subsystem of EMBL GEMs Streptomyces guanduensis CGMCC 4 2022, a genome-scale metabolic model of Streptomyces guanduensis CGMCC 4 2022. It holds 3 reactions and 2 genes.
The model file names no subsystems; reactions are grouped by the subsystem or pathway that their identifiers have in BiGG, VMH, KEGG or MetaCyc, so a group may be only a fragment of its pathway.

reaction | equation | compartment | EC | gene rule | PMID
HPA permease | H+ [periplasm] + 3 Hydroxyphenylacetic acid [periplasm] -> H+ [cytosol] + 3 Hydroxyphenylacetic acid [cytosol] | several | - | WP_093782704.1 | -
HPA monooxygenase | H+ + NADH + O2 + 3 Hydroxyphenylacetic acid -> H2O + NAD+ + 3-4-Dihydroxyphenylacetate | cytosol | 1.14.14.9 | - | -
Phenylacetic acid transport via outer membrane porin | Phenylacetic acid [extracellular space] <-> Phenylacetic acid [periplasm] | several | - | WP_093785300.1 | -

Genes: WP_093782704.1, WP_093785300.1